One subsystem of ecModel_batch (Yeast-Species-GEMs, ec_Naumovozyma_castellii_GEM), a genome-scale metabolic model of Naumovozyma castellii: 46 reactions and 27 genes.

1. catalase, EC 1.11.1.6
   2 hydrogen peroxide => 2 H2O + oxygen  (cytoplasm)
   Genes: CTT1

2. methylisocitrate lyase, EC 4.1.3.30
   (2S,3R)-3-hydroxybutane-1,2,3-tricarboxylic acid => pyruvate + succinate  (mitochondrion)
   Genes: ICL2

3. pyruvate dehydrogenase (No1)
   CoA [mitochondrion] + NAD [mitochondrion] + pyruvate [mitochondrion] + 3.9739e-06 prot_G0VKJ3 [cytoplasm] + 3.9739e-06 prot_G0V725 [cytoplasm] + 3.9739e-06 prot_G0V9G1 [cytoplasm] + 3.9739e-06 prot_G0VIE2 [cytoplasm] + 3.9739e-06 prot_G0VIX5 [cytoplasm] => acetyl-CoA [mitochondrion] + CO2 [mitochondrion] + NADH [mitochondrion]
   Genes: PDB1 and PDA1 and NCAS0J00500 and PDX1 and LAT1

4. acetyl-CoA C-acetyltransferase, EC 2.3.1.9
   2 acetyl-CoA => acetoacetyl-CoA + CoA  (mitochondrion)
   Genes: ERG10

5. acetyl-CoA C-acetyltransferase (reversible), EC 2.3.1.9
   acetoacetyl-CoA + CoA => 2 acetyl-CoA  (mitochondrion)
   Genes: ERG10

6. citrate synthase, EC 2.3.3.1
   acetyl-CoA + H2O + oxaloacetate => citrate + CoA + H+  (mitochondrion)
   Genes: CIT1 or CIT3

7. citrate to cis-aconitate(3-), EC 4.2.1.3
   citrate => cis-aconitate + H2O  (mitochondrion)
   Genes: ACO1

8. cis-aconitate(3-) to isocitrate, EC 4.2.1.3
   cis-aconitate + H2O => isocitrate  (mitochondrion)
   Genes: ACO1

9. cis-aconitate(3-) to isocitrate (reversible), EC 4.2.1.3
   isocitrate => cis-aconitate + H2O  (mitochondrion)
   Genes: ACO1

10. citrate to cis-aconitate(3-) (reversible), EC 4.2.1.3
   cis-aconitate + H2O => citrate  (mitochondrion)
   Genes: ACO1

11. catalase (No1)
   2 hydrogen peroxide [peroxisome] + 2.2222e-09 prot_G0VBK4 [cytoplasm] => 2 H2O [peroxisome] + oxygen [peroxisome]
   Genes: CTA1

12. glutamine synthetase (No1)
   ammonium + ATP + L-glutamate + 3.9124e-05 prot_G0V981 => ADP + H+ + L-glutamine + phosphate  (cytoplasm)
   Genes: GLN1

13. malate synthase (No1)
   acetyl-CoA [peroxisome] + glyoxylate [peroxisome] + H2O [peroxisome] + 9.992e-06 prot_G0VIA3 [cytoplasm] => (S)-malate [peroxisome] + CoA [peroxisome] + H+ [peroxisome]
   Genes: MLS1

14. malate dehydrogenase, peroxisomal (No1)
   (S)-malate [peroxisome] + NAD [peroxisome] + 1.5432e-05 prot_G0V668 [cytoplasm] => H+ [peroxisome] + NADH [peroxisome] + oxaloacetate [peroxisome]
   Genes: MDH3

15. citrate synthase, peroxisomal, EC 2.3.3.16
   acetyl-CoA + H2O + oxaloacetate => citrate + CoA + H+  (peroxisome)
   Genes: CIT2

16. malate dehydrogenase, peroxisomal (reversible) (No1)
   H+ [peroxisome] + NADH [peroxisome] + oxaloacetate [peroxisome] + 6.101e-08 prot_G0V668 [cytoplasm] => (S)-malate [peroxisome] + NAD [peroxisome]
   Genes: MDH3

17. tetrahydrofolate aminomethyltransferase (No1)
   5,10-methenyl-THF [mitochondrion] + H2O [mitochondrion] + 3.0899e-07 prot_G0V763 [cytoplasm] + 3.0899e-07 prot_G0V801 [cytoplasm] + 3.0899e-07 prot_G0VEH3 [cytoplasm] + 3.0899e-07 prot_G0VKJ3 [cytoplasm] => 5-formyltetrahydrofolic acid [mitochondrion] + H+ [mitochondrion]
   Genes: GCV3 and GCV1 and NCAS0J00500 and GCV2

18. 2-methylcitrate synthase, EC 2.3.3.1
   H2O + oxaloacetate + propionyl-CoA => 2-methylcitrate + CoA + H+  (mitochondrion)
   Genes: CIT3

19. acetyl-CoA C-acetyltransferase, EC 2.3.1.9
   2 acetyl-CoA => acetoacetyl-CoA + CoA  (cytoplasm)
   Genes: ERG10

20. acetyl-CoA C-acetyltransferase (reversible), EC 2.3.1.9
   acetoacetyl-CoA + CoA => 2 acetyl-CoA  (cytoplasm)
   Genes: ERG10

21. malate synthase (No1)
   acetyl-CoA + glyoxylate + H2O + 9.992e-06 prot_G0VIA3 => (S)-malate + CoA + H+  (cytoplasm)
   Genes: MLS1

22. malate dehydrogenase, cytoplasmic (No1)
   (S)-malate + NAD + 1.5432e-05 prot_G0VD84 => H+ + NADH + oxaloacetate  (cytoplasm)
   Genes: MDH2

23. malate dehydrogenase, cytoplasmic (reversible) (No1)
   H+ + NADH + oxaloacetate + 6.101e-08 prot_G0VD84 => (S)-malate + NAD  (cytoplasm)
   Genes: MDH2

24. alanine glyoxylate aminotransferase, EC 2.6.1.44
   glyoxylate + L-alanine => L-glycine + pyruvate  (cytoplasm)
   Genes: AGX1

25. glycine hydroxymethyltransferase (reversible), EC 2.1.2.1
   5,10-methylenetetrahydrofolate + H2O + L-glycine => L-serine + THF  (cytoplasm)
   Genes: SHM2

26. glycine hydroxymethyltransferase, EC 2.1.2.1
   L-serine + THF => 5,10-methylenetetrahydrofolate + H2O + L-glycine  (cytoplasm)
   Genes: SHM2

27. citrate to cis-aconitate(3-), cytoplasmic, EC 4.2.1.3
   citrate => cis-aconitate + H2O  (cytoplasm)
   Genes: ACO1

28. cis-aconitate(3-) to isocitrate, EC 4.2.1.3
   cis-aconitate + H2O => isocitrate  (cytoplasm)
   Genes: ACO1

29. isocitrate lyase, EC 4.1.3.1, 4.1.3.30
   isocitrate => glyoxylate + succinate  (cytoplasm)
   Genes: ICL1

30. cis-aconitate(3-) to isocitrate (reversible), EC 4.2.1.3
   isocitrate => cis-aconitate + H2O  (cytoplasm)
   Genes: ACO1

31. citrate to cis-aconitate(3-), cytoplasmic (reversible), EC 4.2.1.3
   cis-aconitate + H2O => citrate  (cytoplasm)
   Genes: ACO1

32. glycine cleavage system (No1)
   L-glycine [mitochondrion] + NAD [mitochondrion] + THF [mitochondrion] + 3.0899e-07 prot_G0V763 [cytoplasm] + 3.0899e-07 prot_G0V801 [cytoplasm] + 3.0899e-07 prot_G0VEH3 [cytoplasm] + 3.0899e-07 prot_G0VKJ3 [cytoplasm] => 5,10-methylenetetrahydrofolate [mitochondrion] + ammonium [mitochondrion] + CO2 [mitochondrion] + NADH [mitochondrion]
   Genes: GCV3 and GCV1 and NCAS0J00500 and GCV2

33. glycine hydroxymethyltransferase (reversible) (No1)
   5,10-methylenetetrahydrofolate [mitochondrion] + H2O [mitochondrion] + L-glycine [mitochondrion] + 1.7581e-05 prot_G0VA89 [cytoplasm] => L-serine [mitochondrion] + THF [mitochondrion]
   Genes: SHM1

34. glycine hydroxymethyltransferase (No1)
   L-serine [mitochondrion] + THF [mitochondrion] + 1.8519e-05 prot_G0VA89 [cytoplasm] => 5,10-methylenetetrahydrofolate [mitochondrion] + H2O [mitochondrion] + L-glycine [mitochondrion]
   Genes: SHM1

35. glycine-cleavage complex (lipoamide) (No1)
   H+ [mitochondrion] + L-glycine [mitochondrion] + lipoamide [mitochondrion] + 4.2801e-07 prot_G0V763 [cytoplasm] + 4.2801e-07 prot_G0V801 [cytoplasm] + 4.2801e-07 prot_G0VEH3 [cytoplasm] + 4.2801e-07 prot_G0VKJ3 [cytoplasm] => CO2 [mitochondrion] + S(8)-aminomethyldihydrolipoamide [mitochondrion]
   Genes: GCV3 and GCV1 and NCAS0J00500 and GCV2

36. glycine-cleavage system (lipoamide) (No1)
   S(8)-aminomethyldihydrolipoamide [mitochondrion] + THF [mitochondrion] + 3.0899e-07 prot_G0V763 [cytoplasm] + 3.0899e-07 prot_G0V801 [cytoplasm] + 3.0899e-07 prot_G0VEH3 [cytoplasm] + 3.0899e-07 prot_G0VKJ3 [cytoplasm] => 5,10-methylenetetrahydrofolate [mitochondrion] + ammonium [mitochondrion] + dihydrolipoamide [mitochondrion]
   Genes: GCV3 and GCV1 and NCAS0J00500 and GCV2

37. glycine-cleavage complex (lipoamide) (arm)
   dihydrolipoamide + NAD => pmet_r_0505  (mitochondrion)
   Genes: (GCV3 and GCV1 and NCAS0J00500 and GCV2) or (KGD2 and NCAS0J00500 and KGD1)

38. glycine-cleavage complex (lipoamide) (No1)
   3.0899e-07 prot_G0V763 [cytoplasm] + 3.0899e-07 prot_G0V801 [cytoplasm] + 3.0899e-07 prot_G0VEH3 [cytoplasm] + 3.0899e-07 prot_G0VKJ3 [cytoplasm] + pmet_r_0505 [mitochondrion] => H+ [mitochondrion] + lipoamide [mitochondrion] + NADH [mitochondrion]
   Genes: GCV3 and GCV1 and NCAS0J00500 and GCV2

39. oxoglutarate dehydrogenase (lipoamide) (No1)
   2-oxoglutarate [mitochondrion] + H+ [mitochondrion] + lipoamide [mitochondrion] + 4.2801e-07 prot_G0VKJ3 [cytoplasm] + 4.2801e-07 prot_G0V9W9 [cytoplasm] + 4.2801e-07 prot_G0VBW9 [cytoplasm] => CO2 [mitochondrion] + S(8)-succinyldihydrolipoamide [mitochondrion]
   Genes: KGD2 and NCAS0J00500 and KGD1

40. oxoglutarate dehydrogenase (dihydrolipoamide S-succinyltransferase) (No1)
   CoA [mitochondrion] + S(8)-succinyldihydrolipoamide [mitochondrion] + 3.0899e-07 prot_G0VKJ3 [cytoplasm] + 3.0899e-07 prot_G0V9W9 [cytoplasm] + 3.0899e-07 prot_G0VBW9 [cytoplasm] => dihydrolipoamide [mitochondrion] + succinyl-CoA [mitochondrion]
   Genes: KGD2 and NCAS0J00500 and KGD1

41. glycine-cleavage complex (lipoamide) (No2)
   3.0899e-07 prot_G0VKJ3 [cytoplasm] + pmet_r_0505 [mitochondrion] + 3.0899e-07 prot_G0V9W9 [cytoplasm] + 3.0899e-07 prot_G0VBW9 [cytoplasm] => H+ [mitochondrion] + lipoamide [mitochondrion] + NADH [mitochondrion]
   Genes: KGD2 and NCAS0J00500 and KGD1

42. glycine-cleavage complex (lipoylprotein) (No1)
   H+ [mitochondrion] + L-glycine [mitochondrion] + lipoylprotein [mitochondrion] + 3.0899e-07 prot_G0V763 [cytoplasm] + 3.0899e-07 prot_G0V801 [cytoplasm] + 3.0899e-07 prot_G0VEH3 [cytoplasm] + 3.0899e-07 prot_G0VKJ3 [cytoplasm] => CO2 [mitochondrion] + S(8)-aminomethyldihydrolipoylprotein [mitochondrion]
   Genes: GCV3 and GCV1 and NCAS0J00500 and GCV2

43. glycine-cleavage complex (lipoylprotein) (No1)
   S(8)-aminomethyldihydrolipoylprotein [mitochondrion] + THF [mitochondrion] + 3.0899e-07 prot_G0V763 [cytoplasm] + 3.0899e-07 prot_G0V801 [cytoplasm] + 3.0899e-07 prot_G0VEH3 [cytoplasm] + 3.0899e-07 prot_G0VKJ3 [cytoplasm] => 5,10-methylenetetrahydrofolate [mitochondrion] + ammonium [mitochondrion] + dihydrolipoylprotein [mitochondrion]
   Genes: GCV3 and GCV1 and NCAS0J00500 and GCV2

44. glycine-cleavage complex (lipoylprotein) (No1)
   dihydrolipoylprotein [mitochondrion] + NAD [mitochondrion] + 3.0899e-07 prot_G0V763 [cytoplasm] + 3.0899e-07 prot_G0V801 [cytoplasm] + 3.0899e-07 prot_G0VEH3 [cytoplasm] + 3.0899e-07 prot_G0VKJ3 [cytoplasm] => H+ [mitochondrion] + lipoylprotein [mitochondrion] + NADH [mitochondrion]
   Genes: GCV3 and GCV1 and NCAS0J00500 and GCV2

45. malate dehydrogenase (No1)
   (S)-malate [mitochondrion] + NAD [mitochondrion] + 1.5432e-05 prot_G0VJG3 [cytoplasm] => H+ [mitochondrion] + NADH [mitochondrion] + oxaloacetate [mitochondrion]
   Genes: MDH1

46. malate dehydrogenase (reversible) (No1)
   H+ [mitochondrion] + NADH [mitochondrion] + oxaloacetate [mitochondrion] + 6.101e-08 prot_G0VJG3 [cytoplasm] => (S)-malate [mitochondrion] + NAD [mitochondrion]
   Genes: MDH1

Subsystem: Glyoxylate and dicarboxylate metabolism